Chorismate biosynthesis in Thermoclostridium stercorarium subsp. stercorarium DSM 8532

Class: Metabolic intermediate biosynthesis. Proteins placed by automatic annotation (unreviewed entries).

Sub-pathway: chorismate from D-erythrose 4-phosphate and phosphoenolpyruvate
Step 2 of 7: 3-dehydroquinate synthase (EC 4.2.3.4). Genes: aroB (Cst_c12920, L7VRT9)
  7-phospho-2-dehydro-3-deoxy-D-arabino-heptonate = 3-dehydroquinate + phosphate [RHEA:21968]
Step 3 of 7: 3-dehydroquinate dehydratase (EC 4.2.1.10). Genes: aroQ (Cst_c05280, L7VHM9)
  3-dehydroquinate = 3-dehydroshikimate + H2O [RHEA:21096]
Step 4 of 7: shikimate dehydrogenase (NADP(+)) (EC 1.1.1.25). Genes: aroE2 (Cst_c12960, L7VNE7), aroE1 (Cst_c12750, L7VP96)
  shikimate + NADP(+) = 3-dehydroshikimate + NADPH + H(+) [RHEA:17737]
Step 5 of 7: shikimate kinase (EC 2.7.1.71). Genes: aroK (Cst_c12970, L7VRU3)
  shikimate + ATP = 3-phosphoshikimate + ADP + H(+) [RHEA:13121]
Step 6 of 7: 3-phosphoshikimate 1-carboxyvinyltransferase (EC 2.5.1.19). Genes: aroA (Cst_c12930, L7VNN5)
  3-phosphoshikimate + phosphoenolpyruvate = 5-O-(1-carboxyvinyl)-3-phosphoshikimate + phosphate [RHEA:21256]
Step 7 of 7: chorismate synthase (EC 4.2.3.5). Genes: aroC (Cst_c12940, L7VJL0)
  5-O-(1-carboxyvinyl)-3-phosphoshikimate = chorismate + phosphate [RHEA:21020]
